Organism: Utricularia gibba
Source: MapMan bin assignment (PLAZA 5.0)

Genes assigned to this bin (1):
- unitig_8.g3535

MapMan bin: Vesicle trafficking > Golgi-ER retrograde trafficking > vesicle tethering > COG tethering complex > component COG3
Identifier: 22.2.3.1.3
Parent bin: Vesicle trafficking > Golgi-ER retrograde trafficking > vesicle tethering > COG tethering complex
